Molybdopterin biosynthesis in Methanosalsum zhilinae DSM 4017

Genome GCF_000217995.1 (Euryarchaeota); 9 of 12 orthologous groups present.

- MoaA, GTP 3',8-cyclase MoaA (COG2896; EC 4.1.99.22): MZHIL_RS03470 (WP_013897987.1, 207 aa), MZHIL_RS08415 (WP_013898946.1, 305 aa)
- MoaC, Molybdenum cofactor biosynthesis enzyme MoaC (COG0315; EC 4.6.1.17): MZHIL_RS09600 (WP_013899181.1, 163 aa)
- MoaE, Molybdopterin synthase catalytic subunit MoaE (COG0314; EC 2.8.1.12): MZHIL_RS05050 (WP_048815490.1, 275 aa)
- MoaD, Molybdopterin synthase sulfur carrier subunit MoaD (COG1977; EC 2.8.1.12): MZHIL_RS09220 (WP_013899106.1, 92 aa)
- MobA, Molybdopterin-guanine dinucleotide biosynthesis protein A (COG0746; EC 2.7.7.77): MZHIL_RS03530 (WP_013897998.1, 205 aa)
- MobB, Molybdopterin-guanine dinucleotide biosynthesis adapter protein (COG1763): MZHIL_RS05050 (WP_048815490.1, 275 aa)
- ThiF, Molybdopterin biosynthesis adenylyltransferase (COG0476; EC 2.7.7.80): MZHIL_RS08460 (WP_013898955.1, 242 aa)
- MoeA, Molybdopterin Mo-transferase (COG0303; EC 2.10.1.1): MZHIL_RS00565 (WP_013897426.1, 636 aa), MZHIL_RS09215 (WP_013899105.1, 397 aa)
- MoaB, Molybdopterin adenylyltransferase MoaB/MogA (COG0521; EC 2.7.7.75): MZHIL_RS09185 (WP_013899099.1, 179 aa)
Not found in this genome: ModA (COG0725), ModB (COG4149), ModC (COG4148)
